Glycosaminoglycan biosynthesis - keratan sulfate - Anguilla anguilla (European eel)
KEGG pathway aang00533
Organism: Anguilla anguilla (European eel) (Eukaryotes > Animals > Fishes > other Teleostei)
Projected from a reference pathway through KEGG orthologs, so not all of it need apply to this organism.
Class: Metabolism > Glycan biosynthesis and metabolism

## Genes
- 118211598: glycoprotein 6-alpha-L-fucosyltransferase [K00717; EC 2.4.1.68]
- b3gnt2b (118217879): N-acetyllactosaminide beta-1,3-N-acetylglucosaminyltransferase [K00741; EC 2.4.1.149]
- b3gnt2a (118221526): N-acetyllactosaminide beta-1,3-N-acetylglucosaminyltransferase [K00741; EC 2.4.1.149]
- 118222861: N-acetyllactosaminide beta-1,3-N-acetylglucosaminyltransferase [K00741; EC 2.4.1.149]
- 118235173: N-acetyllactosaminide beta-1,3-N-acetylglucosaminyltransferase [K00741; EC 2.4.1.149]
- 118233925: beta-galactoside alpha-2,3-sialyltransferase (sialyltransferase 4A) [K00780; EC 2.4.3.2, 2.4.3.4]
- st3gal3a (118225345): ST3 beta-galactoside alpha-2,3-sialyltransferase 3a isoform X1 [K00781; EC 2.4.3.6]
- st3gal3b (118229359): ST3 beta-galactoside alpha-2,3-sialyltransferase 3b isoform X1 [K00781; EC 2.4.3.6]
- 118226882: carbohydrate sulfotransferase 1 [K01022; EC 2.8.2.21]
- st3gal2 (118227270): beta-galactoside alpha-2,3-sialyltransferase (sialyltransferase 4B) [K03368; EC 2.4.3.2, 2.4.3.4]
- 118233090: beta-galactoside alpha-2,3-sialyltransferase (sialyltransferase 4B) [K03368; EC 2.4.3.2, 2.4.3.4]
- chst2b (118225722): carbohydrate 6-sulfotransferase 2 [K04745; EC 2.8.2.-]
- 118228995: carbohydrate 6-sulfotransferase 2 [K04745; EC 2.8.2.-]
- 118227568: beta-1,4-galactosyltransferase 1 [K07966; EC 2.4.1.22, 2.4.1.90, 2.4.1.38, 2.4.1.-]
- b4galt1l (118231327): beta-1,4-galactosyltransferase 1 isoform X1 [K07966; EC 2.4.1.22, 2.4.1.90, 2.4.1.38, 2.4.1.-]
- b4galt2 (118229995): beta-1,4-galactosyltransferase 2 [K07967; EC 2.4.1.22, 2.4.1.90, 2.4.1.38, 2.4.1.-]
- si:dkey-199f5.8 (118206549): beta-1,4-galactosyltransferase 3 [K07968; EC 2.4.1.90, 2.4.1.38, 2.4.1.-]
- 118208303: beta-1,4-galactosyltransferase 3 [K07968; EC 2.4.1.90, 2.4.1.38, 2.4.1.-]
- b4galt3 (118211026): beta-1,4-galactosyltransferase 3 [K07968; EC 2.4.1.90, 2.4.1.38, 2.4.1.-]
- b4galt4 (118235907): beta-1,4-galactosyltransferase 4 [K07969; EC 2.4.1.90, 2.4.1.275, 2.4.1.-]
- b3gnt7l (118207563): beta-1,3-N-acetylglucosaminyltransferase 7 [K09664; EC 2.4.1.-]
- 118224718: beta-1,3-N-acetylglucosaminyltransferase 7 [K09664; EC 2.4.1.-]
- 118229477: beta-1,3-N-acetylglucosaminyltransferase 7 [K09664; EC 2.4.1.-]
- chst6 (118215069): carbohydrate 6-sulfotransferase 6 [K09671; EC 2.8.2.-]
